# Folate biosynthesis - Tatumella sp. TA1
KEGG pathway tatu00790
Organism: Tatumella sp. TA1 (Prokaryotes > Bacteria > Enterobacteria > Tatumella)
Projected from a reference pathway through KEGG orthologs, so not all of it need apply to this organism.
Only part of this genome's gene assignments is listed here.
Class: Metabolism > Metabolism of cofactors and vitamins

PreQ1 biosynthesis, GTP => 7-Aminomethyl-7-deazaguanine (module M00988, complete in this genome):
1) GTP => Formamidopyrimidine nucleoside triphosphate. GTP + H2O <=> Formamidopyrimidine nucleoside triphosphate (R00428, EC 3.5.4.16). Catalysed by GTP cyclohydrolase IA: folE (EFZ10_09240).
2) Formamidopyrimidine nucleoside triphosphate => 2,5-Diaminopyrimidine nucleoside triphosphate. Formamidopyrimidine nucleoside triphosphate + H2O <=> 2,5-Diaminopyrimidine nucleoside triphosphate + Formate (R05046, EC 3.5.4.16). Catalysed by GTP cyclohydrolase IA: folE.
3) 2,5-Diaminopyrimidine nucleoside triphosphate <=> 2,5-Diamino-6-(5'-triphosphoryl-3',4'-trihydroxy-2'-oxopentyl)-amino-4-oxopyrimidine (R05048, EC 3.5.4.16). Catalysed by GTP cyclohydrolase IA: folE.
4) 2,5-Diamino-6-(5'-triphosphoryl-3',4'-trihydroxy-2'-oxopentyl)-amino-4-oxopyrimidine => 7,8-Dihydroneopterin 3'-triphosphate. 7,8-Dihydroneopterin 3'-triphosphate + H2O <=> 2,5-Diamino-6-(5'-triphosphoryl-3',4'-trihydroxy-2'-oxopentyl)-amino-4-oxopyrimidine (R04639, EC 3.5.4.16). Catalysed by GTP cyclohydrolase IA: folE.
5) 7,8-Dihydroneopterin 3'-triphosphate => 6-Carboxy-5,6,7,8-tetrahydropterin. 7,8-Dihydroneopterin 3'-triphosphate + H2O <=> 6-Carboxy-5,6,7,8-tetrahydropterin + Acetaldehyde + Triphosphate (R09959, EC 4.1.2.50). Catalysed by 6-pyruvoyltetrahydropterin/6-carboxytetrahydropterin synthase: queD (EFZ10_03195).
6) 6-Carboxy-5,6,7,8-tetrahydropterin => 7-Carboxy-7-carbaguanine. 6-Carboxy-5,6,7,8-tetrahydropterin <=> 7-Carboxy-7-carbaguanine + Ammonia (R10002, EC 4.3.99.3). Catalysed by 7-carboxy-7-deazaguanine synthase: queE (EFZ10_03190).
7) 7-Carboxy-7-carbaguanine => 7-Cyano-7-carbaguanine. 2 ATP + Ammonia + 7-Carboxy-7-carbaguanine <=> 2 AMP + 2 Diphosphate + 7-Cyano-7-carbaguanine (R09978, EC 6.3.4.20). Catalysed by 7-cyano-7-deazaguanine synthase: queC (EFZ10_03915).
8) 7-Cyano-7-carbaguanine => 7-Aminomethyl-7-carbaguanine. 7-Aminomethyl-7-carbaguanine + 2 NADP+ <=> 7-Cyano-7-carbaguanine + 2 NADPH + 2 H+ (R07605, EC 1.7.1.13). Catalysed by 7-cyano-7-deazaguanine reductase: queF (EFZ10_11860).

Molybdenum cofactor biosynthesis, GTP => molybdenum cofactor (module M00880, partly present):
1) GTP => (8S)-3',8-Cyclo-7,8-dihydroguanosine 5'-triphosphate. GTP + S-Adenosyl-L-methionine + Reduced acceptor <=> (8S)-3',8-Cyclo-7,8-dihydroguanosine 5'-triphosphate + 5'-Deoxyadenosine + L-Methionine + Acceptor (R09394, EC 4.1.99.22). Catalysed by GTP 3',8-cyclase: moaA (EFZ10_04785).
2) (8S)-3',8-Cyclo-7,8-dihydroguanosine 5'-triphosphate => Precursor Z. (8S)-3',8-Cyclo-7,8-dihydroguanosine 5'-triphosphate + H2O <=> Precursor Z + Diphosphate (R11372, EC 4.6.1.17). Catalysed by cyclic pyranopterin monophosphate synthase: moaC (EFZ10_04795).
3) Precursor Z => Molybdopterin. Precursor Z + 2 Thiocarboxy-[sulfur-carrier protein] <=> Molybdopterin + 2 Sulfur-carrier protein (R09395, EC 2.8.1.12). Catalysed by molybdopterin synthase catalytic subunit: moaE (EFZ10_04805).
4) Molybdopterin => Adenylated molybdopterin. ATP + Molybdopterin <=> Diphosphate + Adenylated molybdopterin (R09726, EC 2.7.7.75). Catalysed by molybdopterin adenylyltransferase: moaB (EFZ10_04790).
5) Adenylated molybdopterin => Molybdoenzyme molybdenum cofactor. Reaction R09735.

Further reactions:
- 7,8-Dihydroneopterin => 6-(Hydroxymethyl)-7,8-dihydropterin. 7,8-Dihydroneopterin <=> Glycolaldehyde + 6-(Hydroxymethyl)-7,8-dihydropterin (R03504, EC 4.1.2.25). Catalysed by 7,8-dihydroneopterin aldolase/epimerase/oxygenase: EFZ10_13350.
- 6-(Hydroxymethyl)-7,8-dihydropterin => 6-Hydroxymethyl-7,8-dihydropterin diphosphate. ATP + 6-(Hydroxymethyl)-7,8-dihydropterin <=> AMP + 6-Hydroxymethyl-7,8-dihydropterin diphosphate (R03503, EC 2.7.6.3). Catalysed by 2-amino-4-hydroxy-6-hydroxymethyldihydropteridine diphosphokinase: folK (EFZ10_11715).
- GTP => 2,5-Diamino-6-(5-phospho-D-ribosylamino)pyrimidin-4(3H)-one. GTP + 4 H2O <=> Formate + 2,5-Diamino-6-(5-phospho-D-ribosylamino)pyrimidin-4(3H)-one + 2 Orthophosphate (R00425, EC 3.5.4.25). Catalysed by GTP cyclohydrolase II: ribA (EFZ10_07110).
- 7,8-Dihydroneopterin 3'-triphosphate => 6-Pyruvoyltetrahydropterin. 7,8-Dihydroneopterin 3'-triphosphate <=> 6-Pyruvoyltetrahydropterin + Triphosphate (R04286, EC 4.2.3.12). Catalysed by 6-pyruvoyltetrahydropterin/6-carboxytetrahydropterin synthase: queD.
- 7,8-Dihydroneopterin => 7,8-Dihydroxanthopterin. 7,8-Dihydroneopterin + Oxygen <=> 7,8-Dihydroxanthopterin + Formate + Glycolaldehyde (R11037, EC 1.13.11.81). Catalysed by 7,8-dihydroneopterin aldolase/epimerase/oxygenase: EFZ10_13350.
- 7,8-Dihydroneopterin <=> 7,8-Dihydromonapterin (R11073, EC 5.1.99.8). Catalysed by 7,8-dihydroneopterin aldolase/epimerase/oxygenase: EFZ10_13350.
- Molybdoenzyme molybdenum cofactor => Guanylyl molybdenum cofactor. Molybdoenzyme molybdenum cofactor + GTP <=> Guanylyl molybdenum cofactor + Diphosphate (R11581, EC 2.7.7.77). Catalysed by molybdenum cofactor guanylyltransferase: mobA (EFZ10_16040).

Modules complete in this genome:
- PreQ1 biosynthesis, GTP => 7-Aminomethyl-7-deazaguanine (M00988)
